Organism: Lactuca sativa
Source: LettuceCyc enzyme list, placed on PMN pathways by enzyme name (computationally predicted pathway/genome database)

Reactions in order:
1. campesterol => campest-4-en-3β-ol (EC 5.3.3.1)
   no enzyme is linked to this step in the database
2. campest-4-en-3β-ol + NAD+ => campest-4-en-3-one + NADH + H+ (EC 1.1.1.357)
   no enzyme is linked to this step in the database
3. H+ + campest-4-en-3-one + NADPH => (5α)-campestan-3-one + NADP+ (EC 1.3.1)
   no enzyme is linked to this step in the database
4. (5α)-campestan-3-one + a reduced two electron carrier => campestanol + an oxidized electron carrier (EC 1.1)
   no enzyme is linked to this step in the database
5. H+ + campestanol + dioxygen + NADPH => 6-deoxocathasterone + H2O + NADP+ (EC 1.14.13)
   enzyme: campestanol hydroxylase, encoded by LSAT_1_V5_GN_5_122581, LSAT_1_V5_GN_7_92481, LSAT_1_V5_GN_3_77800
6. 6-deoxocathasterone + dioxygen + a reduced two electron carrier => 6-deoxoteasterone + H2O + an oxidized electron carrier (EC 1.14.99)
   enzyme: 6-deoxocathasterone hydroxylase, encoded by LSAT_1_V5_GN_9_61301, LSAT_1_V5_GN_8_12301
7. 6-deoxoteasterone + an oxidized electron carrier => 3-dehydro-6-deoxoteasterone + a reduced two electron carrier (EC 1.1)
   no enzyme is linked to this step in the database
8. 3-dehydro-6-deoxoteasterone + a reduced two electron carrier => 6-deoxotyphasterol + an oxidized electron carrier (EC 1.1)
   no enzyme is linked to this step in the database
9. 6-deoxotyphasterol + dioxygen + a reduced [NADPH-hemoprotein reductase] => 6-deoxocastasterone + H2O + an oxidized [NADPH-hemoprotein reductase] (EC 1.14.14)
   enzyme: 6-deoxotyphasterol C-23 hydroxylase, encoded by LSAT_1_V5_GN_5_133500, LSAT_1_V5_GN_5_143480, LSAT_1_V5_GN_3_75120, LSAT_1_V5_GN_3_75140
10. 6-deoxocastasterone + dioxygen + NADPH + H+ => 6α-hydroxy-castasterone + H2O + NADP+ (EC 1.14.13)
   no enzyme is linked to this step in the database
11. 6α-hydroxy-castasterone + NADP+ => castasterone + NADPH + H+ (EC 1.1.1)
   enzyme: castasterone synthase, encoded by LSAT_1_V5_GN_3_96420
12. 6-deoxotyphasterol + dioxygen + NADPH + H+ => 6-hydroxytyphasterol + H2O + NADP+ (EC 1.14.13)
   no enzyme is linked to this step in the database
   follows step 8
13. 6-hydroxytyphasterol + NADP+ => typhasterol + NADPH + H+ (EC 1.1.1)
   no enzyme is linked to this step in the database
14. 3-dehydro-6-deoxoteasterone + dioxygen + NADPH + H+ => 3-dehydro-6-hydroxyteasterone + H2O + NADP+ (EC 1.14.13)
   no enzyme is linked to this step in the database
   follows step 7
15. 3-dehydro-6-hydroxyteasterone + NADP+ => 3-dehydroteasterone + NADPH + H+ (EC 1.1.1)
   no enzyme is linked to this step in the database
16. 6-deoxoteasterone + dioxygen + NADPH + H+ => 6-hydroxyteasterone + H2O + NADP+ (EC 1.14.13)
   no enzyme is linked to this step in the database
   follows step 6
17. 6-hydroxyteasterone + NADP+ => teasterone + NADPH + H+ (EC 1.1.1)
   no enzyme is linked to this step in the database
18. campestanol + dioxygen + a reduced two electron carrier => (6α)-hydroxycampestanol + H2O + an oxidized electron carrier (EC 1.14.99)
   no enzyme is linked to this step in the database
   follows step 4
19. (6α)-hydroxycampestanol + an oxidized electron carrier => 6-oxocampestanol + a reduced two electron carrier
   no enzyme is linked to this step in the database
20. H+ + 6-oxocampestanol + dioxygen + NADPH => cathasterone + H2O + NADP+ (EC 1.14.13)
   enzyme: 6-oxocampestanol hydroxylase, encoded by LSAT_1_V5_GN_5_122581, LSAT_1_V5_GN_7_92481, LSAT_1_V5_GN_3_77800
21. cathasterone + dioxygen + a reduced two electron carrier => teasterone + H2O + an oxidized electron carrier (EC 1.14.99)
   enzyme: cathasterone hydroxylase, encoded by LSAT_1_V5_GN_9_61301, LSAT_1_V5_GN_8_12301
22. teasterone + an oxidized electron carrier => 3-dehydroteasterone + a reduced two electron carrier
   no enzyme is linked to this step in the database
   follows step 17
23. 3-dehydroteasterone + a reduced two electron carrier => typhasterol + an oxidized electron carrier
   no enzyme is linked to this step in the database
   follows step 15
24. typhasterol + dioxygen + a reduced two electron carrier => castasterone + H2O + an oxidized electron carrier (EC 1.14.99)
   enzyme: typhasterol C-23 hydroxylase, encoded by LSAT_1_V5_GN_5_133500, LSAT_1_V5_GN_3_75120, LSAT_1_V5_GN_3_75140
   follows step 13
25. H+ + castasterone + NADPH + dioxygen => brassinolide + NADP+ + H2O (EC 1.14.13)
   enzyme: brassinolide synthase, encoded by LSAT_1_V5_GN_3_96420
   follows step 11

Genes (10): LSAT_1_V5_GN_5_122581, LSAT_1_V5_GN_7_92481, LSAT_1_V5_GN_3_77800, LSAT_1_V5_GN_9_61301, LSAT_1_V5_GN_8_12301, LSAT_1_V5_GN_5_133500, LSAT_1_V5_GN_5_143480, LSAT_1_V5_GN_3_75120, LSAT_1_V5_GN_3_75140, LSAT_1_V5_GN_3_96420

Pathway name: brassinosteroid biosynthesis I

Identifier: PWY-699
Synonyms: brassinosteroid biosynthesis - early and late C-6 oxidation pathways
Pathway class: Brassinosteroid Biosynthesis
Evidence in the reference record: experimental
References: PMID 11746219, 10982435, 11268216, 9865154, 14502988, 17138693

Summary (from the reference record of this pathway):
Brassinosteroids are steroidal hormones that regulate the growth and development of plants. Brassinosteroids are C27, C28 and C29 steroids depending on their C-24 alkyl substituents. More than 50 free, naturally occurring brassinosteroids have been identified in plants, of which brassinolide (BL) is the most biologically active C28, and together with its C28 congeners, is distributed widely in the plant kingdom [PMID 15012241]. The biosynthesis pathway of brassinolide was initially elucidated using cultured Catharanthus roseus cells. Extensive metabolic studies suggested parallel-branched brassinolide pathways, namely the early and late C-6 oxidation pathways [PMID 14502988]. It has proposed that the late C-6 oxidation pathway plays a predominant role in the light, whereas the early C-6 oxidation pathway is dominant in the dark [PMID 10982435]. Recent studies suggest that there is a crosstalk between these parallel pathways, implying that they are not totally autonomous. The operation of an early C-22 oxidation branch of the brassinosteroid biosynthetic pathway has also been demonstrated (see brassinosteroid biosynthesis II) [PMID 12376657]. Thus, brassinosteroid biosynthesis pathways are highly networked. The identification of Arabidopsis mutants defective in enzymes of the various branches of the brassinosteroids biosynthesis pathway has been instrumental in the elucidation of the many steps of the biosynthesis of those compounds. Those mutants often display a dwarf phenotype. Although the current evidence indicates that both the early and late C-6 oxidation pathways are common in the plant kingdom, as seen in plants such as rice, pea and zinnia [PMID 11161013, 12223591, 12445121], it appears that in tomato and tobacco the late C-6 oxidation pathway is predominant as endogenous brassinosteroids of these species comprise only members of this branch [PMID 11551544, 10631252, 9990098]. A putative brassinosteroid receptor has been described: BRI1 [PMID 11268216]. Although many of the genes encoding brassinosteroid biosynthetic enzymes have been cloned using brassinosteroid biosynthetic mutants, with the exception of the enzymes encoded by DWF4 and DET2, few have been expressed and purified.
